# Bacterial chemotaxis - Paraburkholderia sprentiae
KEGG pathway pspw02030
Organism: Paraburkholderia sprentiae (Prokaryotes > Bacteria > Betaproteobacteria > Paraburkholderia)
Derived from the reference map by orthology, which does not show that the pathway is active here.
Class: Cellular Processes > Cell motility

[Interactions and regulation (reference wiring, genes placed by orthology)]
cheA/BJG93_05020 [cheA] activates cheY/BJG93_13285 [cheY]/BJG93_05005 [cheY], BJG93_30780 [cheB] group (BJG93_30780 [cheB], BJG93_13315 [cheB], BJG93_30785 [cheBR], BJG93_17810 [cheBR]) and BJG93_07445 [cheV] by phosphorylation.
BJG93_30780 [cheB] group activates and inhibits BJG93_22425 [mcp] group (BJG93_22425 [mcp], BJG93_21130 [mcp], BJG93_18665 [mcp], BJG93_32155 [mcp], BJG93_02000 [mcp], BJG93_02235 [mcp], BJG93_20045 [mcp], BJG93_24845 [mcp], BJG93_13300 [tsr], BJG93_10920 [tsr], BJG93_21170 [tsr], BJG93_04075 [tsr], BJG93_09595 [tsr], BJG93_28730 [tsr], BJG93_29545 [tsr]) by demethylation.
BJG93_22425 [mcp] group activates the complex of BJG93_13295 [cheW] + cheA/BJG93_05020 [cheA].
cheY/BJG93_13285 [cheY]/BJG93_05005 [cheY] acts indirectly on the complex of fliN + fliM + fliG.
cheY/BJG93_13285 [cheY]/BJG93_05005 [cheY] dissociates from BJG93_21535 [cheC].
BJG93_21535 [cheC] binds cheD.
cheD activates BJG93_22425 [mcp] group.
The complex of fliN + fliM + fliG acts indirectly on the complex of motA/BJG93_08470 [motA] + motB/BJG93_08475 [motB].
BJG93_13305 [cheR]/BJG93_30785 [cheBR]/BJG93_17810 [cheBR] activates and inhibits BJG93_22425 [mcp] group by methylation.
cheZ inhibits cheY/BJG93_13285 [cheY]/BJG93_05005 [cheY] by dephosphorylation.
fliN inhibits cheY/BJG93_13285 [cheY]/BJG93_05005 [cheY] by dephosphorylation.
D-Ribose activates BJG93_20035 [rbsB] group (BJG93_20035 [rbsB], BJG93_28650 [rbsB], BJG93_23125 [rbsB], BJG93_22620 [rbsB], BJG93_30075 [rbsB], BJG93_29645 [rbsB], BJG93_04050 [rbsB], BJG93_09305 [rbsB], BJG93_16135 [rbsB], BJG93_24840 [rbsB]).
Dipeptide activates BJG93_13575 [dppA]/BJG93_13580 [dppA]/BJG93_11575 [dppA].
Serine activates BJG93_13300 [tsr] group (BJG93_13300 [tsr], BJG93_10920 [tsr], BJG93_21170 [tsr], BJG93_04075 [tsr], BJG93_09595 [tsr], BJG93_28730 [tsr], BJG93_29545 [tsr]).
BJG93_13300 [tsr] group activates the complex of BJG93_13295 [cheW] + cheA/BJG93_05020 [cheA].

[Genes]
BJG93_22425: MCP four helix bundle domain-containing protein [K03406]
BJG93_21130: Cache 3/Cache 2 fusion domain-containing protein [K03406]
BJG93_18665: cache domain-containing protein [K03406]
BJG93_32155: cache domain-containing protein [K03406]
BJG93_02000: cache domain-containing protein [K03406]
BJG93_02235: MCP four helix bundle domain-containing protein [K03406]
BJG93_20045: Tar ligand binding domain-containing protein [K03406]
BJG93_24845: MCP four helix bundle domain-containing protein [K03406]
BJG93_13300: Tar ligand binding domain-containing protein [K05874]
BJG93_10920: Tar ligand binding domain-containing protein [K05874]
BJG93_21170: Tar ligand binding domain-containing protein [K05874]
BJG93_04075: Tar ligand binding domain-containing protein [K05874]
BJG93_09595: Tar ligand binding domain-containing protein [K05874]
BJG93_28730: Tar ligand binding domain-containing protein [K05874]
BJG93_29545: Tar ligand binding domain-containing protein [K05874]
BJG93_20035: ABC transporter substrate-binding protein [K10439]
BJG93_28650: ABC transporter substrate-binding protein [K10439]
BJG93_23125: substrate-binding domain-containing protein [K10439]
BJG93_22620: ABC transporter substrate-binding protein [K10439]
BJG93_30075: ABC transporter substrate-binding protein [K10439]
BJG93_29645: substrate-binding domain-containing protein [K10439]
BJG93_04050: sugar ABC transporter substrate-binding protein [K10439]
BJG93_09305: substrate-binding domain-containing protein [K10439]
BJG93_16135: substrate-binding domain-containing protein [K10439]
BJG93_24840: sugar-binding protein [K10439]
BJG93_13575: ABC transporter substrate-binding protein [K12368]
BJG93_13580: ABC transporter substrate-binding protein [K12368]
BJG93_11575: ABC transporter substrate-binding protein [K12368]
cheA (BJG93_13290): chemotaxis protein CheA [K03407; EC 2.7.13.3]
BJG93_05020: MCP four helix bundle domain-containing protein [K03407; EC 2.7.13.3]
BJG93_13295: chemotaxis protein CheW [K03408]
BJG93_13285: response regulator [K03413]
cheY (BJG93_13320): chemotaxis response regulator CheY [K03413]
BJG93_05005: response regulator [K03413]
BJG93_21535: chemotaxis protein CheC [K03410]
cheZ (BJG93_13325): protein phosphatase CheZ [K03414]
BJG93_30780: chemotaxis protein CheB [K03412; EC 3.1.1.61, 3.5.1.44]
BJG93_13315: chemotaxis response regulator protein-glutamate methylesterase [K03412; EC 3.1.1.61, 3.5.1.44]
BJG93_30785: PAS domain-containing protein [K13924; EC 2.1.1.80, 3.1.1.61]
BJG93_17810: PAS domain-containing protein [K13924; EC 2.1.1.80, 3.1.1.61]
BJG93_07445: chemotaxis protein [K03415]
cheD (BJG93_13310): chemoreceptor glutamine deamidase CheD [K03411; EC 3.5.1.44]
BJG93_13305: chemotaxis protein CheR [K00575; EC 2.1.1.80]
fliG (BJG93_13515): flagellar motor switch protein FliG [K02410]
fliM (BJG93_13485): flagellar motor switch protein FliM [K02416]
fliN (BJG93_13480): flagellar motor switch protein FliN [K02417]
motA (BJG93_13275): flagellar motor stator protein MotA [K02556]
BJG93_08470: flagellar motor protein [K02556]
motB (BJG93_13280): flagellar motor protein MotB [K02557]
BJG93_08475: OmpA family protein [K02557]
